UMP biosynthesis via salvage pathway in Candidatus Pantoea edessiphila

Class: Pyrimidine metabolism. Proteins placed by automatic annotation (unreviewed entries).

Sub-pathway: UMP from uracil
Step 1 of 1: uracil phosphoribosyltransferase (EC 2.4.2.9). Genes: upp (CRV10_00280, A0A2P5SWH6)
  UMP + diphosphate = 5-phospho-alpha-D-ribose 1-diphosphate + uracil [RHEA:13017]
